Pathway: Tryptophan metabolism - Vreelandella sulfidaeris
KEGG pathway hsr00380
Organism: Vreelandella sulfidaeris (Prokaryotes > Bacteria > other Gammaproteobacteria > Vreelandella)
Genes are placed on KEGG's reference pathway by orthology. The organism may not use every step.
Class: Metabolism > Amino acid metabolism

## Reactions
L-Formylkynurenine => L-Kynurenine. L-Formylkynurenine + H2O <=> Formate + L-Kynurenine (R01959, EC 3.5.1.9). Catalysed by arylformamidase: HSBAA_20190.
3-Hydroxyanthranilate => Cinnavalininate. 2 3-Hydroxyanthranilate + 4 Oxygen <=> Cinnavalininate + 2 Superoxide + 2 Hydrogen peroxide + 2 H+ (R02670, EC 1.11.1.21, 1.11.1.6). Catalysed by catalase: HSBAA_16580; catalase-peroxidase: HSBAA_60940.
Indole-3-acetaldehyde => Indole-3-acetate. Indole-3-acetaldehyde + NAD+ + H2O <=> Indole-3-acetate + NADH + H+ (R02678, EC 1.2.1.3). Catalysed by aldehyde dehydrogenase (NAD+): HSBAA_48450.
(Indol-3-yl)acetamide => Indole-3-acetate. (Indol-3-yl)acetamide + H2O <=> Indole-3-acetate + Ammonia (R03096, EC 3.5.1.4). Catalysed by amidase: gatA_1 (HSBAA_22630).
Formylanthranilate => Anthranilate. Formylanthranilate + H2O <=> Formate + Anthranilate (R00988, EC 3.5.1.9). Catalysed by arylformamidase: HSBAA_20190.
2-Oxoadipate => Glutaryl-CoA. 2-Oxoadipate + CoA + NAD+ <=> Glutaryl-CoA + CO2 + NADH + H+ (R01933, EC 1.2.1.-). Catalysed by dihydrolipoyl dehydrogenase: lpdG (HSBAA_16860); 2-oxoglutarate dehydrogenase E2 component (dihydrolipoamide succinyltransferase): sucB (HSBAA_16850).
Glutaryl-CoA => Crotonoyl-CoA. Glutaryl-CoA + Electron-transferring flavoprotein <=> Crotonoyl-CoA + Reduced electron-transferring flavoprotein + CO2 (R02488, EC 1.3.8.6). Catalysed by glutaryl-CoA dehydrogenase: HSBAA_10210.
Crotonoyl-CoA => (S)-3-Hydroxybutanoyl-CoA. (S)-3-Hydroxybutanoyl-CoA <=> Crotonoyl-CoA + H2O (R03026, EC 4.2.1.17). Catalysed by 3-hydroxyacyl-CoA dehydrogenase / enoyl-CoA hydratase / 3-hydroxybutyryl-CoA epimerase / enoyl-CoA isomerase: HSBAA_40570.
(S)-3-Hydroxybutanoyl-CoA => Acetoacetyl-CoA. (S)-3-Hydroxybutanoyl-CoA + NAD+ <=> Acetoacetyl-CoA + NADH + H+ (R01975, EC 1.1.1.35). Catalysed by 3-hydroxyacyl-CoA dehydrogenase / enoyl-CoA hydratase / 3-hydroxybutyryl-CoA epimerase / enoyl-CoA isomerase: HSBAA_40570.
5-Hydroxy-N-formylkynurenine => 5-Hydroxykynurenine. 5-Hydroxy-N-formylkynurenine + H2O <=> 5-Hydroxykynurenine + Formate (R04911, EC 3.5.1.9). Catalysed by arylformamidase: HSBAA_20190.
5-Hydroxyindoleacetaldehyde => 5-Hydroxyindoleacetate. 5-Hydroxyindoleacetaldehyde + NAD+ + H2O <=> 5-Hydroxyindoleacetate + H+ + NADH (R04903, EC 1.2.1.3). Catalysed by aldehyde dehydrogenase (NAD+): HSBAA_48450.
